Organism: Davidia involucrata
Source: MapMan bin assignment (PLAZA 5.0)

Genes assigned to this bin (1):
- Dinv44417

MapMan bin: Chromatin organisation > nucleosome remodeling > ISWI chromatin remodeling complexes > shared ATPase component (CHR11/CHR17)
Identifier: 12.4.2.1
Parent bin: Chromatin organisation > nucleosome remodeling > ISWI chromatin remodeling complexes
